Vesicle trafficking > post-Golgi trafficking > coat protein recruiting > ARF-GTPase guanyl-nucleotide exchange
Dioscorea dumetorum, MapMan bin assignment (PLAZA 5.0)

Identifier: 22.3.2.2
Parent bin: Vesicle trafficking > post-Golgi trafficking > coat protein recruiting
Child terms with annotated genes: Vesicle trafficking > post-Golgi trafficking > coat protein recruiting > ARF-GTPase guanyl-nucleotide exchange > ARF-GEF factor (GBF) (2); Vesicle trafficking > post-Golgi trafficking > coat protein recruiting > ARF-GTPase guanyl-nucleotide exchange > ARF-GEF factor (BIG) (7)

Vesicle trafficking > post-Golgi trafficking > coat protein recruiting > ARF-GTPase guanyl-nucleotide exchange > ARF-GEF factor (GBF) (2):
DDU613G0243, DDU509G0323

Vesicle trafficking > post-Golgi trafficking > coat protein recruiting > ARF-GTPase guanyl-nucleotide exchange > ARF-GEF factor (BIG) (7):
DDU002G0018, DDU011G0011, DDU014G0022, DDU047G0016, DDU352G0007, DDU689G0239, DDU776G0027
